Organism: Microbulbifer agarilyticus. Proteins placed by automatic annotation (unreviewed entries).

Member: cytochrome-c oxidase (EC 7.1.1.9). Genes: Mag101_00230 (A0A1Q2M0M4), Mag101_12070 (A0A1Q2M6F3)
  4 Fe(II)-[cytochrome c] + O2 + 8 H(+)(in) = 4 Fe(III)-[cytochrome c] + 2 H2O + 4 H(+)(out) [RHEA:11436]
Other members. Genes: Mag101_12055 (A0A1Q2M9Y7)

Pathway: oxidative phosphorylation (energy metabolism) in Microbulbifer agarilyticus.
